Pathway: Basal transcription factors - Anser cygnoides (swan goose)
KEGG pathway acyg03022
Organism: Anser cygnoides (swan goose) (Eukaryotes > Animals > Birds > Anseriformes)
The steps and any description are KEGG's general ones. This genome's genes are matched to them by orthology.
Class: Genetic Information Processing > Transcription

Genes
CDK7 (106042115): cyclin-dependent kinase 7 isoform X1 [K02202; EC 2.7.11.22, 2.7.11.23]
TBPL1 (106032507): transcription initiation factor TFIID TATA-box-binding protein [K03120]
TBPL2 (106044065): transcription initiation factor TFIID TATA-box-binding protein [K03120]
TBP (106044573): transcription initiation factor TFIID TATA-box-binding protein [K03120]
GTF2I (106041050): transcription initiation factor TFII-I [K03121]
GTF2A1L (106043146): transcription initiation factor TFIIA large subunit [K03122]
GTF2A1 (106044536): transcription initiation factor TFIIA large subunit [K03122]
GTF2A2 (106033737): transcription initiation factor TFIIA small subunit [K03123]
GTF2B (106034093): transcription initiation factor TFIIB [K03124]
TAF1 (106037697): transcription initiation factor TFIID subunit 1 isoform X4 [K03125; EC 2.3.1.48, 2.7.11.1]
TAF12 (106045156): transcription initiation factor TFIID subunit 12 [K03126]
TAF13 (106038149): transcription initiation factor TFIID subunit 13 [K03127]
TAF2 (106038489): transcription initiation factor TFIID subunit 2 isoform X1 [K03128]
106033227: transcription initiation factor TFIID subunit 4 [K03129]
TAF4B (106037603): transcription initiation factor TFIID subunit 4 [K03129]
TAF4 (106040835): transcription initiation factor TFIID subunit 4 [K03129]
TAF5 (106031841): transcription initiation factor TFIID subunit 5 [K03130]
TAF5L (106048819): transcription initiation factor TFIID subunit 5 [K03130]
TAF6 (106029440): LOW QUALITY PROTEIN: transcription initiation factor TFIID subunit 6 [K03131]
136788632: TAF6-like RNA polymerase II p300/CBP-associated factor-associated factor 65 kDa subunit 6L [K03131]
TAF7L (106037666): transcription initiation factor TFIID subunit 7 [K03132]
TAF10 (106049777): transcription initiation factor TFIID subunit 10 [K03134]
TAF11 (106046156): transcription initiation factor TFIID subunit 11 [K03135]
106035210: transcription initiation factor TFIIE subunit alpha [K03136]
GTF2E1 (106045744): transcription initiation factor TFIIE subunit alpha [K03136]
GTF2E2 (106035202): transcription initiation factor TFIIE subunit beta [K03137]
GTF2F1 (136788271): transcription initiation factor TFIIF subunit alpha [K03138]
GTF2F2 (106035013): transcription initiation factor TFIIF subunit beta [K03139; EC 5.6.2.-]
GTF2H1 (106042614): general transcription factor IIH subunit 1 isoform X1 [K03141]
106049386: general transcription factor IIH subunit 2 [K03142]
GTF2H3 (106031173): general transcription factor IIH subunit 3 isoform X1 [K03143]
GTF2H4 (136788326): transcription initiation factor TFIIH subunit 4 [K03144]
CCNH (106048990): cyclin-H [K06634]
MNAT1 (106037198): CDK-activating kinase assembly factor MAT1 isoform X2 [K10842]
ERCC3 (106045911): LOW QUALITY PROTEIN: general transcription and DNA repair factor IIH helicase subunit XPB [K10843; EC 5.6.2.4]
ERCC2 (136787460): LOW QUALITY PROTEIN: general transcription and DNA repair factor IIH helicase subunit XPD [K10844; EC 5.6.2.3]
GTF2H5 (106034298): general transcription factor IIH subunit 5 [K10845]
TAF9B (106042995): transcription initiation factor TFIID subunit 9 [K14535]
TAF8 (106045867): transcription initiation factor TFIID subunit 8 [K14649]
TAF3 (106038745): transcription initiation factor TFIID subunit 3 [K14650]
TAF15 (106041474): transcription initiation factor TFIID subunit 15 [K14651]
